# Solute transport > primary active transport > V-type ATPase complex > membrane V0 subcomplex > subunit d

Organism: Lotus japonicus
Source: MapMan bin assignment (MapMan store resource 543)

Genes assigned to this bin (2):
- lotjagi1g1v0498600
- lotjagi2g1v0408800_lc

Identifier: 24.1.1.1.3
Parent bin: Solute transport > primary active transport > V-type ATPase complex > membrane V0 subcomplex
